# Nucleotide excision repair - Rubripirellula lacrimiformis
KEGG pathway rlc03420
Organism: Rubripirellula lacrimiformis (Prokaryotes > Bacteria > Planctomycetota > Rubripirellula)
Derived from the reference map by orthology, which does not show that the pathway is active here.
Only part of this genome's gene assignments is listed here.
Class: Genetic Information Processing > Replication and repair

Genes:
ligA (K227x_30460): DNA ligase [K01972; EC 6.5.1.2]
polA (K227x_19580): DNA polymerase I [K02335; EC 2.7.7.7]
pcrA_2 (K227x_47850): ATP-dependent DNA helicase PcrA [K03657; EC 5.6.2.4]
uvrA_1 (K227x_29540): UvrABC system protein A [K03701]
uvrB_1 (K227x_13180): UvrABC system protein B [K03702]
uvrC_1 (K227x_33190): UvrABC system protein C [K03703]
uvrC_2 (K227x_43270): UvrABC system protein C [K03703]
mfd (K227x_38420): Transcription-repair-coupling factor [K03723; EC 5.6.2.4]
